Organism: Saccharum spontaneum

Inferred computationally, by protein orthology, from the curated rice pathway; names of forms and residue numbers follow that pathway's proteins.

Steps, following the curated links (steps without a link are placed after those that make their inputs), forming a cycle whose starting point here is arbitrary:

Step 1. UTP--glucose-1-phosphate uridylyltransferase
Reaction: PPi + UDP-Glc => G1P + UTP
Compartment: cytosol
Enzyme or catalyst: Homologues of UTP--glucose-1-phosphate uridylyltransferase (LOC_OS09G38030.1), UTP:glucose-1-phosphate uridylyltransferase activity (EC 2.7.7.9)
Where:
  UDP-Glc = UDP-alpha-D-glucose(2-)
  G1P = alpha-D-glucose 1-phosphate(2-)
  Homologues of UTP--glucose-1-phosphate uridylyltransferase (LOC_OS09G38030.1) = any of Sspon.02G0008310-3D, Sspon.02G0008310-2B, Sspon.02G0008310-1T
Follows, from another pathway: Phosphoglucomutase
Leads to: step 3, step 2
Leads on, in another pathway, to: Phosphoglucomutase; Sucrose-phosphate synthase; Phosphoglucomutase (plastid stroma)

Step 2. UDP-glucose 4-epimerase
Reaction: UDP-Gal => UDP-Glc
Compartment: cytosol
Enzyme or catalyst: UDP-glucose 4-epimerase, UDP-glucose 4-epimerase activity (EC 5.1.3.2)
Where:
  UDP-Gal = UDP-alpha-D-galactose(2-)
  UDP-glucose 4-epimerase = any of Homologues of UDP-glucose 4-epimerase (LOC_OS09G35800.1), Homologues of NAD dependent epimerase/dehydratase family protein (LOC_OS09G15420.1), Homologues of NAD dependent epimerase/dehydratase family protein (LOC_OS08G28730.1)
  Homologues of UDP-glucose 4-epimerase (LOC_OS09G35800.1) = any of Sspon.02G0009750-2B, Sspon.02G0009750-3C
  Homologues of NAD dependent epimerase/dehydratase family protein (LOC_OS09G15420.1) = any of Sspon.02G0016510-2B, Sspon.02G0016510-1A, Sspon.02G0016510-3C, Sspon.02G0016510-4D
  Homologues of NAD dependent epimerase/dehydratase family protein (LOC_OS08G28730.1) = any of Sspon.06G0022140-1T, Sspon.06G0022140-1B, Sspon.06G0022140-3D
Leads to: step 3, step 1, step 4

Step 3. Sucrose synthase
Reaction: Fru + UDP-Glc => Suc + UDP
Compartment: cytosol
Enzyme or catalyst: sucrose synthase, sucrose synthase activity (EC 2.4.1.13)
Where:
  Fru = D-fructose
  Suc = sucrose
  sucrose synthase = any of Sspon.08G0000390-1A, Sspon.01G0009300-3C, Homologues of sucrose synthase (LOC_OS03G28330.1), Homologues of sucrose synthase (LOC_OS06G09450.1)
  Homologues of sucrose synthase (LOC_OS03G28330.1) = any of Sspon.01G0011850-2B, Sspon.01G0011850-3C
  Homologues of sucrose synthase (LOC_OS06G09450.1) = any of Sspon.08G0022540-1B, Sspon.08G0022540-2C
Leads to: step 1

Step 4. UDP-glucose 6-dehydrogenase
Reaction: UDP-Glc + H2O + 2 NAD+ => UDP-GlcA + 2 NADH
Compartment: cytosol
Enzyme or catalyst: Homologues of UDP-glucose 6-dehydrogenase (LOC_OS12G25690.1), UDP-glucose 6-dehydrogenase activity (EC 1.1.1.22)
Where:
  UDP-GlcA = UDP-alpha-D-glucuronate(3-)
  Homologues of UDP-glucose 6-dehydrogenase (LOC_OS12G25690.1) = any of Sspon.01G0049620-1B, Sspon.01G0049620-2D
Leads on, in another pathway, to: UDP-glucuronate decarboxylase

Step 5. Galactokinase
Reaction: ATP + Gal => Gal1P + ADP
Compartment: cytosol
Enzyme or catalyst: Homologues of GHMP kinases ATP-binding protein (LOC_OS03G61710.1), galactokinase activity (EC 2.7.1.6)
Where:
  Gal = aldehydo-D-galactose
  Gal1P = alpha-D-galactose 1-phosphate
  Homologues of GHMP kinases ATP-binding protein (LOC_OS03G61710.1) = any of Sspon.01G0031750-1A, Sspon.01G0031750-3D, Sspon.01G0031750-2B

Participating genes (23): Sspon.01G0009300-3C, Sspon.01G0011850-2B, Sspon.01G0011850-3C, Sspon.01G0031750-1A, Sspon.01G0031750-2B, Sspon.01G0031750-3D, Sspon.01G0049620-1B, Sspon.01G0049620-2D, Sspon.02G0008310-1T, Sspon.02G0008310-2B, Sspon.02G0008310-3D, Sspon.02G0009750-2B, Sspon.02G0009750-3C, Sspon.02G0016510-1A, Sspon.02G0016510-2B, Sspon.02G0016510-3C, Sspon.02G0016510-4D, Sspon.06G0022140-1B, Sspon.06G0022140-1T, Sspon.06G0022140-3D, Sspon.08G0000390-1A, Sspon.08G0022540-1B, Sspon.08G0022540-2C

These steps make up the pathway: Galactose degradation II
Plant Reactome R-SSP-1119452; GO: beta-D-galactose catabolic process via UDP-galactose, Leloir pathway (GO:0033499)

Part of: Carbohydrate metabolism